Escherichia coli Nissle 1917: enzymatic reactions outside pathways, EC 1.11

Source: ECOL316435-WGSCyc

Reactions:
- 2 [protein]-L-cysteine + an organic hydroperoxide <=> a protein disulfide + H2O + an alcohol (EC 1.11.1.15; 1.11.1.15-RXN)
   enzyme: Thiol peroxidase, Bcp-type, encoded by GNBM-461
   enzyme: Thiol peroxidase, Tpx-type, encoded by GNBM-2604
- a phenolic donor + hydrogen peroxide <=> 2 phenoxyl radical of a phenolic donor + 2 H2O (EC 1.11.1.7; PEROXID-RXN)
   enzyme: Catalase, encoded by GNBM-4109
- hydrogen peroxide + 2 reduced c-type cytochrome <=> 2 H2O + 2 oxidized c-type cytochrome (EC 1.11.1.5; CYTOCHROME-C-PEROXIDASE-RXN)
   enzyme: Cytochrome c551 peroxidase, encoded by GNBM-2104
- a reduced thioredoxin + an organic hydroperoxide <=> an oxidized thioredoxin + an alcohol + H2O (EC 1.11.1.15; RXN0-5468)
   enzyme: Thiol peroxidase, Tpx-type, encoded by GNBM-2604
   enzyme: Thiol peroxidase, Bcp-type, encoded by GNBM-461
- ethanol + hydrogen peroxide <=> 2 H2O + acetaldehyde (EC 1.11.1.6; RXN66-1)
   enzyme: Catalase, encoded by GNBM-4109, GNBM-765
- methanol + hydrogen peroxide <=> formaldehyde + 2 H2O (EC 1.11.1.6; RXN-14189)
   enzyme: Catalase, encoded by GNBM-765, GNBM-4109
